A KEGG organism pathway
Organism: Methylobacterium organophilum (Prokaryotes > Bacteria > Alphaproteobacteria > Methylobacterium)
Projected from a reference pathway through KEGG orthologs, so not all of it need apply to this organism.

## Reactions
* UDP-N-acetyl-alpha-D-glucosamine => UDP-N-acetyl-3-(1-carboxyvinyl)-D-glucosamine. Phosphoenolpyruvate + UDP-N-acetyl-alpha-D-glucosamine <=> UDP-N-acetyl-3-(1-carboxyvinyl)-D-glucosamine + Orthophosphate (R00660, EC 2.5.1.7). Catalysed by UDP-N-acetylglucosamine 1-carboxyvinyltransferase: murA (MMB17_06875).
* UDP-N-acetyl-3-(1-carboxyvinyl)-D-glucosamine => UDP-N-acetylmuramate. UDP-N-acetylmuramate + NAD+ <=> UDP-N-acetyl-3-(1-carboxyvinyl)-D-glucosamine + NADH + H+ (R03191, EC 1.3.1.98). Catalysed by UDP-N-acetylmuramate dehydrogenase: murB (MMB17_11010).
* UDP-N-acetylmuramate => UDP-N-acetylmuramoyl-L-alanine. ATP + UDP-N-acetylmuramate + L-Alanine <=> ADP + Orthophosphate + UDP-N-acetylmuramoyl-L-alanine (R03193, EC 6.3.2.8). Catalysed by UDP-N-acetylmuramate--alanine ligase: murC (MMB17_11000).
* UDP-N-acetylmuramoyl-L-alanine => UDP-N-acetylmuramoyl-L-alanyl-D-glutamate. ATP + UDP-N-acetylmuramoyl-L-alanine + D-Glutamate <=> ADP + Orthophosphate + UDP-N-acetylmuramoyl-L-alanyl-D-glutamate (R02783, EC 6.3.2.9). Catalysed by UDP-N-acetylmuramoylalanine--D-glutamate ligase: murD (MMB17_10970).
* UDP-N-acetylmuramoyl-L-alanyl-gamma-D-glutamyl-L-lysine + D-Alanyl-D-alanine => UDPMurNAc(oyl-L-Ala-D-gamma-Glu-L-Lys-D-Ala-D-Ala). ATP + UDP-N-acetylmuramoyl-L-alanyl-gamma-D-glutamyl-L-lysine + D-Alanyl-D-alanine <=> ADP + Orthophosphate + UDPMurNAc(oyl-L-Ala-D-gamma-Glu-L-Lys-D-Ala-D-Ala) (R04573, EC 6.3.2.10). Catalysed by UDP-N-acetylmuramoyl-tripeptide--D-alanyl-D-alanine ligase: MMB17_10960.
* UDPMurNAc(oyl-L-Ala-D-gamma-Glu-L-Lys-D-Ala-D-Ala) + di-trans,poly-cis-Undecaprenyl phosphate => MurAc(oyl-L-Ala-D-gamma-Glu-L-Lys-D-Ala-D-Ala)-diphospho-undecaprenol. UDPMurNAc(oyl-L-Ala-D-gamma-Glu-L-Lys-D-Ala-D-Ala) + di-trans,poly-cis-Undecaprenyl phosphate <=> UMP + MurAc(oyl-L-Ala-D-gamma-Glu-L-Lys-D-Ala-D-Ala)-diphospho-undecaprenol (R05629, EC 2.7.8.13). Catalysed by phospho-N-acetylmuramoyl-pentapeptide-transferase: mraY (MMB17_10965).
* MurAc(oyl-L-Ala-D-gamma-Glu-L-Lys-D-Ala-D-Ala)-diphospho-undecaprenol => Undecaprenyl-diphospho-N-acetylmuramoyl-(N-acetylglucosamine)-L-alanyl-gamma-D-glutamyl-L-lysyl-D-alanyl-D-alanine. MurAc(oyl-L-Ala-D-gamma-Glu-L-Lys-D-Ala-D-Ala)-diphospho-undecaprenol + UDP-N-acetyl-alpha-D-glucosamine <=> Undecaprenyl-diphospho-N-acetylmuramoyl-(N-acetylglucosamine)-L-alanyl-gamma-D-glutamyl-L-lysyl-D-alanyl-D-alanine + UDP (R05662, EC 2.4.1.227). Catalysed by UDP-N-acetylglucosamine--N-acetylmuramyl-(pentapeptide) pyrophosphoryl-undecaprenol N-acetylglucosamine transferase: murG (MMB17_10995).
* UDP-N-acetylmuramoyl-L-alanyl-D-glutamate => UDP-N-acetylmuramoyl-L-alanyl-gamma-D-glutamyl-meso-2,6-diaminopimelate. ATP + UDP-N-acetylmuramoyl-L-alanyl-D-glutamate + meso-2,6-Diaminoheptanedioate <=> ADP + Orthophosphate + UDP-N-acetylmuramoyl-L-alanyl-gamma-D-glutamyl-meso-2,6-diaminopimelate (R02788, EC 6.3.2.13). Catalysed by UDP-N-acetylmuramoyl-L-alanyl-D-glutamate--2,6-diaminopimelate ligase: MMB17_10955.
* UDP-N-acetylmuramoyl-L-alanyl-gamma-D-glutamyl-meso-2,6-diaminopimelate + D-Alanyl-D-alanine => UDP-N-acetylmuramoyl-L-alanyl-D-glutamyl-6-carboxy-L-lysyl-D-alanyl-D-alanine. ATP + UDP-N-acetylmuramoyl-L-alanyl-gamma-D-glutamyl-meso-2,6-diaminopimelate + D-Alanyl-D-alanine <=> ADP + Orthophosphate + UDP-N-acetylmuramoyl-L-alanyl-D-glutamyl-6-carboxy-L-lysyl-D-alanyl-D-alanine (R04617, EC 6.3.2.10). Catalysed by UDP-N-acetylmuramoyl-tripeptide--D-alanyl-D-alanine ligase: MMB17_10960.
* UDP-N-acetylmuramoyl-L-alanyl-D-glutamyl-6-carboxy-L-lysyl-D-alanyl-D-alanine + di-trans,poly-cis-Undecaprenyl phosphate => Undecaprenyl-diphospho-N-acetylmuramoyl-L-alanyl-D-glutamyl-meso-2,6-diaminopimeloyl-D-alanyl-D-alanine. UDP-N-acetylmuramoyl-L-alanyl-D-glutamyl-6-carboxy-L-lysyl-D-alanyl-D-alanine + di-trans,poly-cis-Undecaprenyl phosphate <=> UMP + Undecaprenyl-diphospho-N-acetylmuramoyl-L-alanyl-D-glutamyl-meso-2,6-diaminopimeloyl-D-alanyl-D-alanine (R05630, EC 2.7.8.13). Catalysed by phospho-N-acetylmuramoyl-pentapeptide-transferase: mraY.
* Undecaprenyl-diphospho-N-acetylmuramoyl-L-alanyl-D-glutamyl-meso-2,6-diaminopimeloyl-D-alanyl-D-alanine => Undecaprenyl-diphospho-N-acetylmuramoyl-(N-acetylglucosamine)-L-alanyl-D-glutamyl-meso-2,6-diaminopimeloyl-D-alanyl-D-alanine. Undecaprenyl-diphospho-N-acetylmuramoyl-L-alanyl-D-glutamyl-meso-2,6-diaminopimeloyl-D-alanyl-D-alanine + UDP-N-acetyl-alpha-D-glucosamine <=> Undecaprenyl-diphospho-N-acetylmuramoyl-(N-acetylglucosamine)-L-alanyl-D-glutamyl-meso-2,6-diaminopimeloyl-D-alanyl-D-alanine + UDP (R05032, EC 2.4.1.227). Catalysed by UDP-N-acetylglucosamine--N-acetylmuramyl-(pentapeptide) pyrophosphoryl-undecaprenol N-acetylglucosamine transferase: murG.
* UDP-N-acetyl-3-(1-carboxyvinyl)-D-glucosamine => UDP-N-acetylmuramate. UDP-N-acetylmuramate + NADP+ <=> UDP-N-acetyl-3-(1-carboxyvinyl)-D-glucosamine + NADPH + H+ (R03192, EC 1.3.1.98). Catalysed by UDP-N-acetylmuramate dehydrogenase: murB.
* D-Alanine <=> D-Alanyl-D-alanine. ATP + 2 D-Alanine <=> ADP + Orthophosphate + D-Alanyl-D-alanine (R01150, EC 6.3.2.4). Catalysed by D-alanine-D-alanine ligase: MMB17_11015.
* trans,trans-Farnesyl diphosphate => di-trans,poly-cis-Undecaprenyl diphosphate. trans,trans-Farnesyl diphosphate + 8 Isopentenyl diphosphate <=> di-trans,poly-cis-Undecaprenyl diphosphate + 8 Diphosphate (R06447, EC 2.5.1.31). Catalysed by undecaprenyl diphosphate synthase: MMB17_10540.
* di-trans,poly-cis-Undecaprenyl diphosphate => di-trans,poly-cis-Undecaprenyl phosphate. di-trans,poly-cis-Undecaprenyl diphosphate + H2O <=> di-trans,poly-cis-Undecaprenyl phosphate + Orthophosphate (R05627, EC 3.6.1.27). Catalysed by undecaprenyl-diphosphatase: MMB17_23670.

## Other genes on the map
* mtgA (MMB17_24700): monofunctional biosynthetic peptidoglycan transglycosylase [K03814; EC 2.4.99.28]
* MMB17_05125: PBP1A family penicillin-binding protein [K05366; EC 2.4.99.28, 3.4.16.4]
* MMB17_09070: transglycosylase domain-containing protein [K05366; EC 2.4.99.28, 3.4.16.4]
* MMB17_21450: penicillin-binding protein 1A [K05366; EC 2.4.99.28, 3.4.16.4]
* MMB17_21685: PBP1A family penicillin-binding protein [K05366; EC 2.4.99.28, 3.4.16.4]
* pbpC (MMB17_04425): penicillin-binding protein 1C [K05367; EC 2.4.99.28]
* MMB17_10990: putative lipid II flippase FtsW [K03588; EC 2.4.99.28]
* MMB17_10950: penicillin-binding protein 2 [K03587; EC 3.4.16.4]
* MMB17_12985: D-alanyl-D-alanine carboxypeptidase [K07258; EC 3.4.16.4]
* MMB17_19925: D-alanyl-D-alanine carboxypeptidase [K07258; EC 3.4.16.4]

Name of this pathway: Peptidoglycan biosynthesis - Methylobacterium organophilum
KEGG pathway mog00550
Class: Metabolism > Glycan biosynthesis and metabolism
